Valine, leucine and isoleucine degradation - Phaethon lepturus (White-tailed tropicbird)
KEGG pathway plet00280
Organism: Phaethon lepturus (White-tailed tropicbird) (Eukaryotes > Animals > Birds > other Neoaves)
Projected from a reference pathway through KEGG orthologs, so not all of it need apply to this organism.
Class: Metabolism > Amino acid metabolism

Leucine degradation, leucine => acetoacetate + acetyl-CoA (module M00036, partly present)
Step 1: L-Leucine <=> 4-Methyl-2-oxopentanoate. L-Leucine + 2-Oxoglutarate <=> 4-Methyl-2-oxopentanoate + L-Glutamate (R01090, EC 2.6.1.42). Catalysed by branched-chain amino acid aminotransferase: BCAT1 (104623913).
Step 2: 4-Methyl-2-oxopentanoate + Enzyme N6-(lipoyl)lysine => [Dihydrolipoyllysine-residue (2-methylpropanoyl)transferase] S-(3-methylbutanoyl)dihydrolipoyllysine. 4-Methyl-2-oxopentanoate + Thiamin diphosphate <=> 3-Methyl-1-hydroxybutyl-ThPP + CO2 (R07601, EC 1.2.4.4). Catalysed by 2-oxoisovalerate dehydrogenase E1 component subunit beta: BCKDHB (104623941). Then: 3-Methyl-1-hydroxybutyl-ThPP + Enzyme N6-(lipoyl)lysine <=> [Dihydrolipoyllysine-residue (2-methylpropanoyl)transferase] S-(3-methylbutanoyl)dihydrolipoyllysine + Thiamin diphosphate (R07602, EC 1.2.4.4). Catalysed by 2-oxoisovalerate dehydrogenase E1 component subunit beta: BCKDHB.
Step 3: [Dihydrolipoyllysine-residue (2-methylpropanoyl)transferase] S-(3-methylbutanoyl)dihydrolipoyllysine => 3-Methylbutanoyl-CoA + Enzyme N6-(dihydrolipoyl)lysine. 3-Methylbutanoyl-CoA + Enzyme N6-(dihydrolipoyl)lysine <=> CoA + [Dihydrolipoyllysine-residue (2-methylpropanoyl)transferase] S-(3-methylbutanoyl)dihydrolipoyllysine (R04097, EC 2.3.1.168). Catalysed by 2-oxoisovalerate dehydrogenase E2 component (dihydrolipoyl transacylase): DBT (104614532).
Step 4: Enzyme N6-(dihydrolipoyl)lysine => Enzyme N6-(lipoyl)lysine. Enzyme N6-(dihydrolipoyl)lysine + NAD+ <=> Enzyme N6-(lipoyl)lysine + NADH + H+ (R07618, EC 1.8.1.4). Catalysed by dihydrolipoyl dehydrogenase: DLD (104625896).
Step 5: From the product of step 3: 3-Methylbutanoyl-CoA => 3-Methylcrotonyl-CoA. 3-Methylbutanoyl-CoA + FAD <=> 3-Methylcrotonyl-CoA + FADH2 (R04095, EC 1.3.8.4, 1.3.8.7). Catalysed by acyl-CoA dehydrogenase: 104615000, 104623289; isovaleryl-CoA dehydrogenase: IVD (104617363).
Step 6: 3-Methylcrotonyl-CoA => 3-Methylglutaconyl-CoA. ATP + 3-Methylcrotonyl-CoA + HCO3- <=> ADP + Orthophosphate + 3-Methylglutaconyl-CoA (R04138, EC 6.4.1.4). Catalysed by 3-methylcrotonyl-CoA carboxylase alpha subunit: MCCC1 (104614708); 3-methylcrotonyl-CoA carboxylase beta subunit: MCCC2 (104617481), 104624628.
Step 7: 3-Methylglutaconyl-CoA <=> (S)-3-Hydroxy-3-methylglutaryl-CoA. (S)-3-Hydroxy-3-methylglutaryl-CoA <=> 3-Methylglutaconyl-CoA + H2O (R02085, EC 4.2.1.18). Catalysed by methylglutaconyl-CoA hydratase: AUH (104626374).
Step 8: (S)-3-Hydroxy-3-methylglutaryl-CoA => Acetoacetate. (S)-3-Hydroxy-3-methylglutaryl-CoA <=> Acetyl-CoA + Acetoacetate (R01360, EC 4.1.3.4). Catalysed by hydroxymethylglutaryl-CoA lyase: HMGCLL1 (104620199), HMGCL (104613773).

Propanoyl-CoA metabolism, propanoyl-CoA => succinyl-CoA (module M00741, partly present)
Step 1: Propanoyl-CoA => (S)-Methylmalonyl-CoA. ATP + Propanoyl-CoA + HCO3- <=> ADP + Orthophosphate + (S)-Methylmalonyl-CoA (R01859, EC 6.4.1.3). Catalysed by propionyl-CoA carboxylase beta subunit: PCCB (104621543).
Step 2: (S)-Methylmalonyl-CoA <=> (R)-Methylmalonyl-CoA. (R)-Methylmalonyl-CoA <=> (S)-Methylmalonyl-CoA (R02765, EC 5.1.99.1). Catalysed by methylmalonyl-CoA/ethylmalonyl-CoA epimerase: MCEE (104616007).
Step 3: (R)-Methylmalonyl-CoA <=> Succinyl-CoA (R00833, EC 5.4.99.2). Catalysed by methylmalonyl-CoA mutase: MMUT (104623858).

Further reactions
* 3-Methyl-2-oxobutanoic acid + Thiamin diphosphate => 2-Methyl-1-hydroxypropyl-ThPP. 3-Methyl-2-oxobutanoic acid + Thiamin diphosphate <=> 2-Methyl-1-hydroxypropyl-ThPP + CO2 (R07599, EC 1.2.4.4). Catalysed by 2-oxoisovalerate dehydrogenase E1 component subunit beta: BCKDHB.
* 2-Methyl-1-hydroxypropyl-ThPP + Enzyme N6-(lipoyl)lysine <=> [Dihydrolipoyllysine-residue (2-methylpropanoyl)transferase] S-(2-methylpropanoyl)dihydrolipoyllysine + Thiamin diphosphate (R07600, EC 1.2.4.4). Catalysed by 2-oxoisovalerate dehydrogenase E1 component subunit beta: BCKDHB.
* (S)-3-Methyl-2-oxopentanoic acid + Thiamin diphosphate => 2-Methyl-1-hydroxybutyl-ThPP. (S)-3-Methyl-2-oxopentanoic acid + Thiamin diphosphate <=> 2-Methyl-1-hydroxybutyl-ThPP + CO2 (R07603, EC 1.2.4.4). Catalysed by 2-oxoisovalerate dehydrogenase E1 component subunit beta: BCKDHB.
* Enzyme N6-(lipoyl)lysine + 2-Methyl-1-hydroxybutyl-ThPP => [Dihydrolipoyllysine-residue (2-methylpropanoyl)transferase] S-(2-methylbutanoyl)dihydrolipoyllysine + Thiamin diphosphate. 2-Methyl-1-hydroxybutyl-ThPP + Enzyme N6-(lipoyl)lysine <=> [Dihydrolipoyllysine-residue (2-methylpropanoyl)transferase] S-(2-methylbutanoyl)dihydrolipoyllysine + Thiamin diphosphate (R07604, EC 1.2.4.4). Catalysed by 2-oxoisovalerate dehydrogenase E1 component subunit beta: BCKDHB.
* [Dihydrolipoyllysine-residue (2-methylpropanoyl)transferase] S-(2-methylbutanoyl)dihydrolipoyllysine => (S)-2-Methylbutanoyl-CoA + Enzyme N6-(dihydrolipoyl)lysine. (S)-2-Methylbutanoyl-CoA + Enzyme N6-(dihydrolipoyl)lysine <=> CoA + [Dihydrolipoyllysine-residue (2-methylpropanoyl)transferase] S-(2-methylbutanoyl)dihydrolipoyllysine (R03174, EC 2.3.1.168). Catalysed by 2-oxoisovalerate dehydrogenase E2 component (dihydrolipoyl transacylase): DBT.
* (S)-2-Methylbutanoyl-CoA => 2-Methylbut-2-enoyl-CoA. (S)-2-Methylbutanoyl-CoA + Acceptor <=> 2-Methylbut-2-enoyl-CoA + Reduced acceptor (R03172, EC 1.3.8.1, 1.3.8.5, 1.3.8.7). Catalysed by butyryl-CoA dehydrogenase: ACADS (104622223); acyl-CoA dehydrogenase: 104615000, 104623289; short-chain 2-methylacyl-CoA dehydrogenase: ACADSB (104628470).
* 2-Methylbut-2-enoyl-CoA => (2S,3S)-3-Hydroxy-2-methylbutanoyl-CoA. (2S,3S)-3-Hydroxy-2-methylbutanoyl-CoA <=> 2-Methylbut-2-enoyl-CoA + H2O (R04204, EC 4.2.1.17). Catalysed by enoyl-CoA hydratase / 3-hydroxyacyl-CoA dehydrogenase / 3,2-trans-enoyl-CoA isomerase: EHHADH (104621252); enoyl-CoA hydratase / long-chain 3-hydroxyacyl-CoA dehydrogenase: HADHA (104614692).
* (2S,3S)-3-Hydroxy-2-methylbutanoyl-CoA <=> 2-Methylacetoacetyl-CoA. (2S,3S)-3-Hydroxy-2-methylbutanoyl-CoA + NAD+ <=> 2-Methylacetoacetyl-CoA + NADH + H+ (R04203, EC 1.1.1.35). Catalysed by 3-hydroxyacyl-CoA dehydrogenase: HADH (104614809); enoyl-CoA hydratase / 3-hydroxyacyl-CoA dehydrogenase / 3,2-trans-enoyl-CoA isomerase: EHHADH.
* 2-Methylacetoacetyl-CoA => Propanoyl-CoA + Acetyl-CoA. Propanoyl-CoA + Acetyl-CoA <=> CoA + 2-Methylacetoacetyl-CoA (R00927, EC 2.3.1.16). Catalysed by acetyl-CoA acyltransferase 2: ACAA2 (104627658); acetyl-CoA acyltransferase: HADHB (104618669); acetyl-CoA acyltransferase 1: ACAA1 (104614408).
* Acetyl-CoA <=> Acetoacetyl-CoA. 2 Acetyl-CoA <=> CoA + Acetoacetyl-CoA (R00238, EC 2.3.1.16, 2.3.1.9). Catalysed by acetyl-CoA C-acetyltransferase: ACAT2 (104614423), ACAT1 (104627514); acetyl-CoA acyltransferase 2: ACAA2; acetyl-CoA acyltransferase: HADHB; acetyl-CoA acyltransferase 1: ACAA1.
* Acetyl-CoA + Acetoacetyl-CoA => (S)-3-Hydroxy-3-methylglutaryl-CoA. (S)-3-Hydroxy-3-methylglutaryl-CoA + CoA <=> Acetyl-CoA + H2O + Acetoacetyl-CoA (R01978, EC 2.3.3.10). Catalysed by hydroxymethylglutaryl-CoA synthase: 104616794, 104616898, HMGCS1 (104628557).
* [Dihydrolipoyllysine-residue (2-methylpropanoyl)transferase] S-(2-methylpropanoyl)dihydrolipoyllysine => 2-Methylpropanoyl-CoA + Enzyme N6-(dihydrolipoyl)lysine. 2-Methylpropanoyl-CoA + Enzyme N6-(dihydrolipoyl)lysine <=> CoA + [Dihydrolipoyllysine-residue (2-methylpropanoyl)transferase] S-(2-methylpropanoyl)dihydrolipoyllysine (R02662, EC 2.3.1.168). Catalysed by 2-oxoisovalerate dehydrogenase E2 component (dihydrolipoyl transacylase): DBT.
* 2-Methylpropanoyl-CoA => 2-Methylprop-2-enoyl-CoA. 2-Methylpropanoyl-CoA + Acceptor <=> 2-Methylprop-2-enoyl-CoA + Reduced acceptor (R02661, EC 1.3.8.1, 1.3.8.5, 1.3.8.7, 1.3.99.-). Catalysed by butyryl-CoA dehydrogenase: ACADS; acyl-CoA dehydrogenase: 104615000, 104623289; short-chain 2-methylacyl-CoA dehydrogenase: ACADSB; isobutyryl-CoA dehydrogenase: ACAD8 (104615080).
* 2-Methylprop-2-enoyl-CoA => (S)-3-Hydroxyisobutyryl-CoA. 2-Methylprop-2-enoyl-CoA + H2O <=> (S)-3-Hydroxyisobutyryl-CoA (R04224, EC 4.2.1.17). Catalysed by enoyl-CoA hydratase / 3-hydroxyacyl-CoA dehydrogenase / 3,2-trans-enoyl-CoA isomerase: EHHADH; enoyl-CoA hydratase / long-chain 3-hydroxyacyl-CoA dehydrogenase: HADHA.
* (S)-3-Hydroxyisobutyryl-CoA => (S)-3-Hydroxyisobutyrate. (S)-3-Hydroxyisobutyryl-CoA + H2O <=> CoA + (S)-3-Hydroxyisobutyrate (R05064, EC 3.1.2.4). Catalysed by 3-hydroxyisobutyryl-CoA hydrolase: HIBCH (104623352).
* (S)-3-Hydroxyisobutyrate <=> (S)-Methylmalonate semialdehyde. (S)-3-Hydroxyisobutyrate + NAD+ <=> (S)-Methylmalonate semialdehyde + NADH + H+ (R05066, EC 1.1.1.31). Catalysed by 3-hydroxyisobutyrate dehydrogenase: HIBADH (104619393).
* (S)-Methylmalonate semialdehyde => Methylmalonate. (S)-Methylmalonate semialdehyde + NAD+ + H2O <=> Methylmalonate + NADH + H+ (R03869, EC 1.2.1.3). Catalysed by aldehyde dehydrogenase (NAD+): ALDH2 (104614415); aldehyde dehydrogenase family 9 member A1: ALDH9A1 (104627477).
* Methylmalonate => (R)-Methylmalonyl-CoA. Methylmalonate + CoA + ATP <=> (R)-Methylmalonyl-CoA + AMP + Diphosphate (R03383, EC 6.2.1.-). Catalysed by malonyl-CoA/methylmalonyl-CoA synthetase: ACSF3 (104617625).
* (S)-Methylmalonate semialdehyde => Methylmalonate. Methylmalonate + Hydrogen peroxide <=> (S)-Methylmalonate semialdehyde + Oxygen + H2O (R03871, EC 1.2.3.1). Catalysed by aldehyde oxidase: AOX1 (104617618).
* 3-Methylcrotonyl-CoA <=> 3-Hydroxyisovaleryl-CoA. 3-Hydroxyisovaleryl-CoA <=> 3-Methylcrotonyl-CoA + H2O (R04137, EC 4.2.1.17). Catalysed by enoyl-CoA hydratase / 3-hydroxyacyl-CoA dehydrogenase / 3,2-trans-enoyl-CoA isomerase: EHHADH; enoyl-CoA hydratase / long-chain 3-hydroxyacyl-CoA dehydrogenase: HADHA.
* Acetoacetate => Acetoacetyl-CoA. ATP + Acetoacetate + CoA <=> AMP + Diphosphate + Acetoacetyl-CoA (R01357, EC 6.2.1.16). Catalysed by acetoacetyl-CoA synthetase: AACS (104625923).
* L-Valine <=> 3-Methyl-2-oxobutanoic acid. L-Valine + 2-Oxoglutarate <=> 3-Methyl-2-oxobutanoic acid + L-Glutamate (R01214, EC 2.6.1.42). Catalysed by branched-chain amino acid aminotransferase: BCAT1.
* (R)-3-Amino-2-methylpropanoate <=> 2-Methyl-3-oxopropanoate. (R)-3-Amino-2-methylpropanoate + Pyruvate <=> 2-Methyl-3-oxopropanoate + L-Alanine (R02050, EC 2.6.1.40). Catalysed by alanine-glyoxylate transaminase / (R)-3-amino-2-methylpropionate-pyruvate transaminase: AGXT2 (104622320).
* 2-Methyl-3-oxopropanoate => Propanoyl-CoA. 2-Methyl-3-oxopropanoate + CoA + NAD+ <=> Propanoyl-CoA + CO2 + NADH + H+ (R00922, EC 1.2.1.27). Catalysed by malonate-semialdehyde dehydrogenase (acetylating) / methylmalonate-semialdehyde dehydrogenase: ALDH6A1 (104616934).
* L-Isoleucine => (S)-3-Methyl-2-oxopentanoic acid. L-Isoleucine + H2O + Oxygen <=> (S)-3-Methyl-2-oxopentanoic acid + Ammonia + Hydrogen peroxide (R02197, EC 1.4.3.2). Catalysed by L-amino-acid oxidase: IL4I1 (104614359).
* L-Isoleucine <=> (S)-3-Methyl-2-oxopentanoic acid. L-Isoleucine + 2-Oxoglutarate <=> (S)-3-Methyl-2-oxopentanoic acid + L-Glutamate (R02199, EC 2.6.1.42). Catalysed by branched-chain amino acid aminotransferase: BCAT1.
* L-3-Aminoisobutanoate <=> (S)-Methylmalonate semialdehyde. L-3-Aminoisobutanoate + 2-Oxoglutarate <=> (S)-Methylmalonate semialdehyde + L-Glutamate (R04188, EC 2.6.1.22). Catalysed by 4-aminobutyrate aminotransferase / (S)-3-amino-2-methylpropionate transaminase: ABAT (104621918).
